# Phytohormone action > signalling peptides > NCRP (non-cysteine-rich-peptide) category > IDL-peptide activity > IDA/IDL-precursor polypeptide

Organism: Triticum turgidum
Source: MapMan bin assignment (PLAZA 5.0)

Genes assigned to this bin (2):
- TRITD2Bv1G149490
- TRITD2Av1G182060

Identifier: 11.10.1.5.1
Parent bin: Phytohormone action > signalling peptides > NCRP (non-cysteine-rich-peptide) category > IDL-peptide activity
